# Thiamine metabolism - Lysinibacter sp. HNR
KEGG pathway lyh00730
Organism: Lysinibacter sp. HNR (Prokaryotes > Bacteria > Actinomycetota > Lysinibacter)
The steps and any description are KEGG's general ones. This genome's genes are matched to them by orthology.
Only part of this genome's gene assignments is listed here.
Class: Metabolism > Metabolism of cofactors and vitamins

Reactions
* 1-Deoxy-D-xylulose 5-phosphate + Iminoglycine + Thiocarboxy-[sulfur-carrier protein] => 2-[(2R,5Z)-2-Carboxy-4-methylthiazol-5(2H)-ylidene]ethyl phosphate. 1-Deoxy-D-xylulose 5-phosphate + Iminoglycine + Thiocarboxy-[sulfur-carrier protein] <=> 2-[(2R,5Z)-2-Carboxy-4-methylthiazol-5(2H)-ylidene]ethyl phosphate + Sulfur-carrier protein + 2 H2O (R10247, EC 2.8.1.10). Catalysed by thiazole synthase: FrondiHNR_08160.
* 4-Amino-5-hydroxymethyl-2-methylpyrimidine diphosphate + 2-(2-Carboxy-4-methylthiazol-5-yl)ethyl phosphate => Thiamin monophosphate. 4-Amino-5-hydroxymethyl-2-methylpyrimidine diphosphate + 2-(2-Carboxy-4-methylthiazol-5-yl)ethyl phosphate <=> Thiamin monophosphate + Diphosphate + CO2 (R10712, EC 2.5.1.3). Catalysed by thiamine-phosphate pyrophosphorylase: thiE (FrondiHNR_08135).
* Thiamin monophosphate => Thiamin diphosphate. ATP + Thiamin monophosphate <=> ADP + Thiamin diphosphate (R00617, EC 2.7.4.16). Catalysed by thiamine-monophosphate kinase: thiL (FrondiHNR_05655).
* Glycine => Iminoglycine. Glycine + Oxygen <=> Iminoglycine + Hydrogen peroxide (R07463, EC 1.4.3.19). Catalysed by glycine oxidase: FrondiHNR_08170.
* Thiamin monophosphate => Thiamine. Thiamin monophosphate + H2O <=> Thiamine + Orthophosphate (R02135, EC 3.1.3.1, 3.1.3.100). Catalysed by alkaline phosphatase: phoA (FrondiHNR_04930); ribosome biogenesis GTPase / thiamine phosphate phosphatase: rsgA (FrondiHNR_10865).
* 4-Amino-5-hydroxymethyl-2-methylpyrimidine diphosphate + 4-Methyl-5-(2-phosphooxyethyl)thiazole => Thiamin monophosphate. 4-Amino-5-hydroxymethyl-2-methylpyrimidine diphosphate + 4-Methyl-5-(2-phosphooxyethyl)thiazole <=> Diphosphate + Thiamin monophosphate (R03223, EC 2.5.1.3). Catalysed by thiamine-phosphate pyrophosphorylase: thiE.
* Thiamin diphosphate => Thiamin monophosphate. Thiamin diphosphate + H2O <=> Thiamin monophosphate + Orthophosphate (R00615, EC 3.6.1.-). Catalysed by ribosome biogenesis GTPase / thiamine phosphate phosphatase: rsgA.
* Thiamin diphosphate => Thiamin triphosphate. Thiamin diphosphate + ADP <=> Thiamin triphosphate + AMP (R11319, EC 2.7.4.3). Catalysed by adenylate kinase: FrondiHNR_09725.
* Thiamine => 4-Amino-5-hydroxymethyl-2-methylpyrimidine + 5-(2-Hydroxyethyl)-4-methylthiazole. Thiamine + H2O <=> 4-Amino-5-hydroxymethyl-2-methylpyrimidine + 5-(2-Hydroxyethyl)-4-methylthiazole + H+ (R02133, EC 3.5.99.2). Catalysed by thiaminase (transcriptional activator TenA): FrondiHNR_08175.
* 4-Amino-5-aminomethyl-2-methylpyrimidine => 4-Amino-5-hydroxymethyl-2-methylpyrimidine. 4-Amino-5-aminomethyl-2-methylpyrimidine + H2O <=> 4-Amino-5-hydroxymethyl-2-methylpyrimidine + Ammonia (R09993, EC 3.5.99.2). Catalysed by thiaminase (transcriptional activator TenA): FrondiHNR_08175.
* D-Glyceraldehyde 3-phosphate + Pyruvate => 1-Deoxy-D-xylulose 5-phosphate. Pyruvate + D-Glyceraldehyde 3-phosphate <=> 1-Deoxy-D-xylulose 5-phosphate + CO2 (R05636, EC 2.2.1.7). Catalysed by 1-deoxy-D-xylulose-5-phosphate synthase: dxs (FrondiHNR_07470).
* [Enzyme]-cysteine + L-Cysteine => [Enzyme]-S-sulfanylcysteine. [Enzyme]-cysteine + L-Cysteine <=> [Enzyme]-S-sulfanylcysteine + L-Alanine (R07460, EC 2.8.1.7). Catalysed by cysteine desulfurase: FrondiHNR_05875.
